Eid1
Organism: Mus musculus (translated from human by orthology)
Evidence: text mining, prediction, high-throughput screens or automatic expansion of pathway diagrams; not curated as such by hand
Identifier: Q9DCR4
Protein name: EP300-interacting inhibitor of differentiation 1

Text-mined or predicted regulation:
Nr0b2 (Nuclear receptor subfamily 0 group B member 2) induces transcription of Eid1 [ExTRI; PMID 24379397]
Transcription factors without a cited paper, each regulates transcription of Eid1: Cebpa, Ets1, Tfap2c [PAZAR, DoRothEA confidence D]; Cebpb, Nrf1 [ENCODE-proximal]; E2f1 [RegNetwork, TRED, DoRothEA confidence D]